Vesicle trafficking > post-Golgi trafficking > vesicle tethering > RAB-GTPase activities > E-class RAB GTPase
Quercus lobata, MapMan bin assignment (PLAZA 5.0)

Identifier: 22.3.4.1.5
Parent bin: Vesicle trafficking > post-Golgi trafficking > vesicle tethering > RAB-GTPase activities

Genes assigned to this bin (5):
QL07p042287, LOC115987719, QL07p046871, QL07p046945, LOC115957452
